One subsystem of AGORA2 Staphylococcus saprophyticus subsp saprophyticus KACC 16562, a genome-scale metabolic model of Staphylococcus saprophyticus subsp saprophyticus KACC 16562, version 2.01: 28 reactions and 38 genes.

1. 4-amino-4-deoxychorismate synthase, EC 2.6.1.85
   chorismate + L-glutamine => 4-amino-4-deoxychorismate + L-glutamate  (cytosol)
   Genes: SSME_RS10560 or SSME_RS07485 or SSME_RS10555

2. 4-aminobenzoate synthase, EC 4.1.3.38
   4-amino-4-deoxychorismate => 4-Aminobenzoate + proton + Pyruvate  (cytosol)
   Genes: WP_002483947.1 or SSME_RS10550

3. dihydropteroate synthase, EC 2.5.1.15
   2-Amino-4-hydroxy-6-hydroxymethyl-7,8-dihydropteridine + 4-Aminobenzoate => Dihydropteroate + Water  (cytosol)
   Genes: (WP_011303862.1 or SSME_RS11830) or WP_002483255.1

4. dihydrofolate synthase, EC 6.3.2.12
   ATP + Dihydropteroate + L-glutamate => ADP + 7,8-Dihydrofolate + proton + hydrogenphosphate  (cytosol)
   Genes: SSME_RS06010 and (SSME_RS06010 or WP_037538309.1)

5. dihydrofolate reductase, EC 1.5.1.3
   7,8-Dihydrofolate + Nicotinamide adenine dinucleotide phosphate <=> Folate + Nicotinamide adenine dinucleotide phosphate - reduced  (cytosol)
   Genes: SSME_RS07180 or SSME_RS00545 or WP_037537440.1 or WP_002483287.1 or SSME_RS07270

6. Dihydrofolate Reductase, EC 1.5.1.3
   7,8-Dihydrofolate + proton + Nicotinamide adenine dinucleotide phosphate - reduced <=> Nicotinamide adenine dinucleotide phosphate + 5,6,7,8-Tetrahydrofolate  (cytosol)
   Genes: SSME_RS00545 or SSME_RS07180 or SSME_RS07270 or WP_002483287.1 or WP_037537440.1

7. 5-Formyltetrahydrofolate:L-glutamate N-formiminotransferase
   5-formyltetrahydrofolate(2-) + L-glutamate <=> proton + N-Formyl-L-glutamate + 5,6,7,8-Tetrahydrofolate  (cytosol)
   Genes: SSME_RS08305 or WP_002483511.1

8. TetrahydrofolateL-glutamate gamma-ligase (ADP-forming), EC 6.3.2.17
   ATP + L-glutamate + 5,6,7,8-Tetrahydrofolate => ADP + proton + hydrogenphosphate + Tetrahydrofolyl-[Glu](2)  (cytosol)
   Genes: SSME_RS06010 and (SSME_RS06010 or WP_037538309.1)

9. Formate-Tetrahydrofolate Ligase, EC 6.3.2.17
   ATP + Formate + 5,6,7,8-Tetrahydrofolate => 10-Formyltetrahydrofolate + ADP + hydrogenphosphate  (cytosol)
   Genes: SSME_RS05660 or WP_037538261.1

10. Folylpolyglutamate Synthetase (10Fthf), EC 6.3.2.17
   10-Formyltetrahydrofolate + ATP + 4 L-glutamate => 10-formyltetrahydrofolate-[Glu](5) + ADP + 3 Water + proton + hydrogenphosphate  (cytosol)
   Genes: SSME_RS06010 and (SSME_RS06010 or WP_037538309.1)

11. formyltetrahydrofolate deformylase, EC 3.5.1.10
   10-Formyltetrahydrofolate + Water => Formate + proton + 5,6,7,8-Tetrahydrofolate  (cytosol)
   Genes: SSME_RS04815

12. Glutamate formiminotransferase (EC 2.1.2.5) @ Glutamate formyltransferase
   5-Formiminotetrahydrofolate + L-glutamate <=> N-Formimidoyl-L-glutamate + proton + 5,6,7,8-Tetrahydrofolate  (cytosol)
   Genes: WP_002483511.1 or SSME_RS08305

13. Glycine Cleavage System, EC 2.1.2.10
   Glycine + Nicotinamide adenine dinucleotide + 5,6,7,8-Tetrahydrofolate => Carbon dioxide + 5,10-Methylenetetrahydrofolate + Nicotinamide adenine dinucleotide - reduced + Ammonium  (cytosol)
   Genes: SSME_RS09305 or WP_011303433.1

14. methylenetetrahydrofolate reductase NADPH2, EC 1.5.1.20
   5-Methyltetrahydrofolate + Nicotinamide adenine dinucleotide phosphate <=> 2 proton + 5,10-Methylenetetrahydrofolate + Nicotinamide adenine dinucleotide phosphate - reduced  (cytosol)
   Genes: SSME_RS12675

15. Methylenetetrahydrofolate Dehydrogenase (NADP), EC 1.5.1.5
   5,10-Methylenetetrahydrofolate + Nicotinamide adenine dinucleotide phosphate <=> 5,10-Methenyltetrahydrofolate + Nicotinamide adenine dinucleotide phosphate - reduced  (cytosol)
   Genes: SSME_RS09350 and SSME_RS09350

16. aminomethyltransferase
   5-formyltetrahydrofolate(2-) + proton <=> Water + 5,10-Methenyltetrahydrofolate  (cytosol)
   Genes: SSME_RS09305 or WP_011303433.1

17. Methenyltetrahydrofolate Cyclohydrolase, EC 3.5.4.9
   Water + 5,10-Methenyltetrahydrofolate <=> 10-Formyltetrahydrofolate + proton  (cytosol)
   Genes: (WP_037538261.1 or SSME_RS05660) or (SSME_RS09350 and SSME_RS09350)

18. rxn03005
   N2-Formyl-N1-(5-phospho-D-ribosyl)glycinamide + 2 proton + 5,6,7,8-Tetrahydrofolate <=> N1-(5-Phospho-D-ribosyl)glycinamide + Water + 5,10-Methenyltetrahydrofolate  (cytosol)
   Genes: SSME_RS09305 or WP_011303433.1

19. dihydropteroate synthase, EC 2.5.1.15
   2-Amino-4-hydroxy-6-hydroxymethyl-7,8-dihydropteridine diphosphate + 4-Aminobenzoate => Dihydropteroate + Diphosphate  (cytosol)
   Genes: (SSME_RS11830 or WP_011303862.1) or WP_002483255.1

20. alkaline phosphatase (Dihydroneopterin), EC 3.1.3.1
   7,8-dihydroneopterin 3-triphosphate(4-) + 3 Water => Dihydroneopterin + 2 proton + 3 hydrogenphosphate  (cytosol)
   Genes: WP_002482360.1 or WP_002483969.1 or WP_002482544.1 or SSME_RS02895 or SSME_RS10660

21. dihydroneopterin aldolase, EC 4.1.2.25
   Dihydroneopterin => 2-Amino-4-hydroxy-6-hydroxymethyl-7,8-dihydropteridine + glycolaldehyde  (cytosol)
   Genes: WP_011303861.1 or SSME_RS11825

22. 2-amino-4-hydroxy-6-hydroxymethyldihydropteridine diphosphokinase, EC 2.7.6.3
   2-Amino-4-hydroxy-6-hydroxymethyl-7,8-dihydropteridine + ATP => 2-Amino-4-hydroxy-6-hydroxymethyl-7,8-dihydropteridine diphosphate + AMP + proton  (cytosol)
   Genes: SSME_RS11820

23. Meso-diaminopimelate D-dehydrogenase, EC 1.4.1.16
   meso-2,6-Diaminoheptanedioate + Water + Nicotinamide adenine dinucleotide phosphate <=> proton + L-2-Amino-6-oxopimelate + Nicotinamide adenine dinucleotide phosphate - reduced + Ammonium  (cytosol)
   Genes: SSME_RS02155 or WP_002483794.1 or WP_002484115.1

24. 5-Formethyltetrahydrofolate Cyclo-Ligase, EC 6.3.3.2
   5-formyltetrahydrofolate(2-) + ATP => ADP + 5,10-Methenyltetrahydrofolate + hydrogenphosphate  (cytosol)
   Genes: WP_037538378.1 or SSME_RS06635

25. GTP 7, 8-8, 9-Dihydrolase, EC 3.5.4.16
   GTP + Water => Formamidopyrimidine nucleoside triphosphate  (cytosol)
   Genes: SSME_RS11295

26. Formamidopyrimidine Nucleoside Triphosphate 7, 8-8, 9-Dihydrolase, EC 3.5.4.16
   Formamidopyrimidine nucleoside triphosphate + Water => 2,5-Diaminopyrimidine nucleoside triphosphate + Formate + proton  (cytosol)
   Genes: SSME_RS11295

27. GTP 7, 8-8, 9-Dihydrolase, EC 3.5.4.16
   2,5-Diaminopyrimidine nucleoside triphosphate => 2,5-Diamino-6-(5-triphosphoryl-3,4-trihydroxy-2-oxopentyl)- amino-4-oxopyrimidine  (cytosol)
   Genes: SSME_RS11295

28. 2-Amino-4-Hydroxy-6- (Erythro-1, 2, 3-Trihydroxypropyl) Dihydropteridine Triphosphate 7, 8-8, 9-Dihydrolase, EC 3.5.4.16
   7,8-dihydroneopterin 3-triphosphate(4-) + Water => 2,5-Diamino-6-(5-triphosphoryl-3,4-trihydroxy-2-oxopentyl)- amino-4-oxopyrimidine  (cytosol)
   Genes: SSME_RS11295

Subsystem: Folate metabolism